One subsystem of EMBL GEMs Chitinophaga filiformis DSM 527, a genome-scale metabolic model of Chitinophaga filiformis DSM 527: 8 reactions and 17 genes.
The model file names no subsystems; reactions are grouped by the subsystem or pathway that their identifiers have in BiGG, VMH, KEGG or MetaCyc, so a group may be only a fragment of its pathway.

1. Alanine racemase, EC 5.1.1.1
   L-Alanine ⇌ D-Alanine  (cytosol)
   Genes: WP_089828851.1

2. D-Amino acid dehydrogenase, EC 1.4.99.1
   D-Alanine + FAD + H2O → FADH2 + Ammonium + Pyruvate  (cytosol)
   Genes: WP_089838126.1

3. L-alanine transaminase, EC 2.6.1.2
   2-Oxoglutarate + L-Alanine ⇌ L-Glutamate + Pyruvate  (cytosol)
   Genes: WP_089832302.1 or WP_089833981.1 or WP_089835236.1

4. Aspartate transaminase, EC 2.6.1.1
   2-Oxoglutarate + L-Aspartate ⇌ L-Glutamate + Oxaloacetate  (cytosol)
   Genes: WP_089829568.1 or WP_089832302.1 or WP_089832607.1 or WP_089833738.1 or WP_089835236.1 or WP_089836746.1 or WP_089837561.1 or WP_089837989.1

5. L-asparaginase, EC 3.5.1.38
   L-Asparagine + H2O → L-Aspartate + Ammonium  (periplasm)
   Genes: WP_089828864.1

6. L-asparaginase, EC 3.5.1.38
   L-Asparagine + H2O → L-Aspartate + Ammonium  (cytosol)
   Genes: WP_089828864.1 or WP_089835294.1

7. Asparagine synthase (glutamine-hydrolysing), EC 6.3.5.4
   L-Aspartate + ATP + L-Glutamine + H2O → AMP + L-Asparagine + L-Glutamate + H+ + Diphosphate  (cytosol)
   Genes: WP_089829353.1 or WP_089831142.1 or WP_089836278.1

8. L-aspartate oxidase, EC 1.4.3.2
   L-Aspartate + H2O + O2 → Hydrogen peroxide + Ammonium + Oxaloacetate  (cytosol)
   Genes: WP_089834630.1

Genes: WP_089828851.1, WP_089832302.1, WP_089833981.1, WP_089835236.1, WP_089828864.1, WP_089835294.1, WP_089829353.1, WP_089831142.1, WP_089836278.1, WP_089834630.1, WP_089829568.1, WP_089832607.1, WP_089833738.1, WP_089836746.1, WP_089837561.1, WP_089837989.1, WP_089838126.1

Subsystem: Alanine and Aspartate Metabolism